13-LOX and 13-HPL pathway

Organism: Citrullus lanatus
Source: Plant Reactome R-CLA-1119618; GO: lipoxygenase pathway (GO:0019372)

Inferred computationally, by protein orthology, from the curated rice pathway; names of forms and residue numbers follow that pathway's proteins.

Part of: Secondary metabolism

Steps (the source gives no order):

Reaction 1: Lipoxygenase
LINA + O2 => 13-HPOD
Takes place in: cytosol
Where:
  LINA = linoleic acid
  13-HPOD = 13(S)-HPODE

Reaction 2: O2+linolenate->13-HPOT
ALA + O2 => 13-HPOT
Takes place in: cytosol
Catalyst: Linoleate 13S-lipoxygenase., linoleate 13S-lipoxygenase activity (EC 1.13.11.12)
Where:
  ALA = alpha-linolenic acid
  13-HPOT = (9Z,11E,13S,15Z)-13-hydroperoxyoctadeca-9,11,15-trienoic acid
  Linoleate 13S-lipoxygenase. = any of Homologues of lipoxygenase protein (LOC_OS03G08220.1), Homologues of lipoxygenase protein (LOC_OS04G37430.1), Homologues of lipoxygenase (LOC_OS02G10120.1), Homologues of lipozygenase protein (LOC_OS12G37350.1)
  Homologues of lipoxygenase protein (LOC_OS03G08220.1) = any of Cla008517, Cla015542
  Homologues of lipoxygenase protein (LOC_OS04G37430.1) = any of Cla019901, Cla019904
  Homologues of lipoxygenase (LOC_OS02G10120.1) = any of Cla008516, Cla005400, Cla003210, Cla003211, Cla008520, Cla003209
  Homologues of lipozygenase protein (LOC_OS12G37350.1) = any of Cla019899, Cla019902
Follows, from another pathway: a phosphatidylcholine+H2O->a 1-acyl-2-lyso-glycerophosphocholine+linolenate (in Jasmonic acid biosynthesis)

Members (12): Cla003209, Cla003210, Cla003211, Cla005400, Cla008516, Cla008517, Cla008520, Cla015542, Cla019899, Cla019901, Cla019902, Cla019904